Adenosylcobalamin Salvage from Cobinamide (PW469551)

Organism: Dysgonomonas gadei ATCC BAA-286
Category: Metabolic
Propagated by homology from PW001884

Summary
Cobinamide is incorporated from the extracellular space through a transport system into the cytosol. Once inside the cytosol, cobinamide interacts with ATP through a cobinamide adenosyl transferase resulting in the release of a triphosphate and an adenosylcobinamide. The latter compound is then phosphorylated through an ATP-dependent cobinamide kinase resulting in the release of ADP, a hydrogen ion and adenosyl-cobinamide phosphate. This last compound then interacts with GTP and a hydrogen ion through a cobinamide-P guanylyltransferase resulting in the release of a pyrophosphate and an adenosylcobinamide-GDP. A dimethylbenzimidazole interacts with a nicotinate D-ribonucleotide through a nicotinate-nucleotide dimethylbenzumidazole phosphoribosyltransferase resulting in the release of a nicotinate, a hydrogen ion and an alpha-ribazole 5' phosphate. The adenosylcobinamide-GDP and the alpha-ribazole 5' phosphate interact together through a cobalamin 5' phosphate synthase resulting in the release of a hydrogen ion, a GMP and Adenosylcobalamin 5'-phosphate. The latter compound then interacts with a water molecule through an adenosylcbalamin 5' phosphate phosphatase resulting in the release of a phosphate and a coenzyme B12. Likewise a cobalamin molecule can interact with ATP through a cobalamin adenosyltransferase resulting in the release of a triphosphate and a coenzyme B12

Proteins
Kinase; Nicotinate-nucleotide--dimethylbenzimidazole phosphoribosyltransferase; Adenosylcobinamide-GDP ribazoletransferase; Alpha-ribazole phosphatase

Genes in the diagram
HMPREF9455_01902, HMPREF9455_01127, HMPREF9455_01962, HMPREF9455_02823, HMPREF9455_00299

Compounds and other labels in the diagram
Adenosine diphosphate; Adenosine triphosphate; adenosylcobalamin 5'-phosphate; Adenosyl cobinamide; Adenosylcobinamide-GDP; Adenosyl cobinamide phosphate; Cobalamin; Cobinamide; coenzyme B12; Cyanocobalamin; Dimethylbenzimidazole; Guanosine triphosphate; Hydrogen Ion; N1-(5-Phospho-a-D-ribosyl)-5,6-dimethylbenzimidazole; nicotinate β-D-ribonucleotide; Nicotinic acid; Phosphate; Protein; Pyrophosphate; Triphosphate; Water